Organism: Sorghum bicolor
Source: PlantRegMap
Method: promoter scan with the factor's binding motif, no further support

Genes with the motif in their promoter (149):
Sobic.001G013500, Sobic.001G013600, Sobic.001G062132, Sobic.001G071700, Sobic.001G084000, Sobic.001G124200, Sobic.001G129000, Sobic.001G178000, Sobic.001G258200, Sobic.001G286400, Sobic.001G305100, Sobic.001G305800, Sobic.001G311400, Sobic.001G419400, Sobic.001G425150, Sobic.001G432300, Sobic.001G467600, Sobic.001G478800, Sobic.001G494950, Sobic.002G008500, Sobic.002G013300, Sobic.002G032700, Sobic.002G095900, Sobic.002G131900, Sobic.002G177200,
Sobic.002G185300, Sobic.002G204200, Sobic.002G216500, Sobic.002G219200, Sobic.002G244500, Sobic.002G245700, Sobic.002G256200, Sobic.002G273100, Sobic.002G276100, Sobic.002G312800, Sobic.002G317900, Sobic.002G367000, Sobic.002G377300, Sobic.002G398500, Sobic.002G422200, Sobic.003G022400, Sobic.003G041300, Sobic.003G059200, Sobic.003G059250, Sobic.003G072300, Sobic.003G085400, Sobic.003G101000, Sobic.003G134800, Sobic.003G205501, Sobic.003G244900,
Sobic.003G252000, Sobic.003G262500, Sobic.003G281200, Sobic.003G286600, Sobic.003G352900, Sobic.003G353400, Sobic.003G354232, Sobic.003G368800, Sobic.003G384750, Sobic.003G385201, Sobic.003G418733, Sobic.003G428300, Sobic.003G435500, Sobic.003G438800, Sobic.004G026700, Sobic.004G040300, Sobic.004G063750, Sobic.004G071800, Sobic.004G124601, Sobic.004G138350, Sobic.004G181200, Sobic.004G232201, Sobic.004G262550, Sobic.004G265900, Sobic.004G269600,
Sobic.004G280700, Sobic.005G004300, Sobic.005G070301, Sobic.005G082300, Sobic.005G082740, Sobic.005G082780, Sobic.005G082820, Sobic.005G082860, Sobic.005G089500, Sobic.005G104600, Sobic.005G104700, Sobic.005G108700, Sobic.005G136300, Sobic.005G166432, Sobic.005G185000, Sobic.005G231600, Sobic.006G010600, Sobic.006G040500, Sobic.006G047200, Sobic.006G083100, Sobic.006G123100, Sobic.006G188500, Sobic.006G205300, Sobic.006G259201, Sobic.007G071700,
Sobic.007G099000, Sobic.007G125400, Sobic.007G137501, Sobic.007G172900, Sobic.007G181300, Sobic.007G182000, Sobic.007G190700, Sobic.007G209300, Sobic.007G225100, Sobic.008G012600, Sobic.008G013000, Sobic.008G032900, Sobic.008G036900, Sobic.008G061401, Sobic.008G076200, Sobic.008G105500, Sobic.008G132900, Sobic.008G140100, Sobic.008G166900, Sobic.009G039300, Sobic.009G057000, Sobic.009G095480, Sobic.009G116200, Sobic.009G119600, Sobic.009G123766,
Sobic.009G159000, Sobic.009G181100, Sobic.009G188800, Sobic.009G192600, Sobic.009G195200, Sobic.009G209200, Sobic.009G221200, Sobic.009G227900, Sobic.010G033800, Sobic.010G036400, Sobic.010G045833, Sobic.010G057666, Sobic.010G076500, Sobic.010G090100, Sobic.010G091250, Sobic.010G100900, Sobic.010G121000, Sobic.010G122300, Sobic.010G165000, Sobic.010G197632, Sobic.010G215400, Sobic.010G250300, Sobic.K020500, Sobic.K044404

Regulon: Sobic.003G046800 targets
